Hexose metabolism in Streptomyces aurantiacus JA 4570

Class: Carbohydrate metabolism. Proteins placed by automatic annotation (unreviewed entries).

Member: aldose 1-epimerase (EC 5.1.3.3). Genes: STRAU_5654 (S4AIK3)
  alpha-D-glucose = beta-D-glucose [RHEA:10264]
